Organism: Hordeum vulgare subsp. vulgare
Source: BarleyCyc enzyme list, placed on PMN pathways by enzyme name (computationally predicted pathway/genome database)

Steps:
1. a 1-phosphatidyl-1D-myo-inositol 4,5-bisphosphate + H2O => a 1-phosphatidyl-1D-myo-inositol 5-phosphate + phosphate (EC 3.1.3.78)
   no enzyme is linked to this step in the database
   follows step 3
2. 1-phosphatidyl-1D-myo-inositol 3,5-bisphosphate + H2O => a 1-phosphatidyl-1D-myo-inositol 5-phosphate + phosphate (EC 3.1.3.95)
   enzyme: phosphatidylinositol-3,5-bisphosphate 3-phosphatase, encoded by HORVU.MOREX.r3.6HG0541770, HORVU.MOREX.r3.7HG0688730
3. a 1-phosphatidyl-1D-myo-inositol 5-phosphate + ATP => a 1-phosphatidyl-1D-myo-inositol 4,5-bisphosphate + ADP + H+ (EC 2.7.1.149)
   no enzyme is linked to this step in the database
   follows step 1
4. a 1-phosphatidyl-1D-myo-inositol 4,5-bisphosphate + H2O => a 1,2-diacyl-sn-glycerol + D-myo-inositol (1,4,5)-trisphosphate + H+ (EC 3.1.4.11)
   enzyme: 1-phosphatidylinositol-4,5-bisphosphate phosphodiesterase, encoded by HORVU.MOREX.r3.1HG0015110, HORVU.MOREX.r3.1HG0015130, HORVU.MOREX.r3.5HG0450240, HORVU.MOREX.r3.6HG0620180, HORVU.MOREX.r3.5HG0466320, HORVU.MOREX.r3.2HG0107960, HORVU.MOREX.r3.4HG0385050

Genes (9): HORVU.MOREX.r3.6HG0541770, HORVU.MOREX.r3.7HG0688730, HORVU.MOREX.r3.1HG0015110, HORVU.MOREX.r3.1HG0015130, HORVU.MOREX.r3.5HG0450240, HORVU.MOREX.r3.6HG0620180, HORVU.MOREX.r3.5HG0466320, HORVU.MOREX.r3.2HG0107960, HORVU.MOREX.r3.4HG0385050

Pathway name: D-myo-inositol-5-phosphate metabolism

Identifier: PWY-6367
Pathway class: Cyclitol Biosynthesis; Phospholipid Biosynthesis
Linked pathways: 1-phosphatidyl-1D-myo-inositol 3,5-bisphosphate -> 3-phosphoinositide biosynthesis; D-myo-inositol (1,4,5)-trisphosphate -> D-myo-inositol (1,4,5)-trisphosphate degradation -> D-myo-inositol (1,3,4)-trisphosphate biosynthesis
Evidence in the reference record: experimental
References: PMID 18774718

Summary (from the reference record of this pathway):
General Background myo-Inositol-containing phospholipids play an important role in the control of cellular functions within eukaryotic cells, being part of the intracellular signal transductions pathways from various regulators, including hormones, neurotransmitters, growth factors, and serum [PMID 164246]. When these regulators interact with their receptors in cell membranes, they induce the hydrolysis of certain phosphoinositides to produce second messenger molecules. phosphatidylinositol 5-phosphate was discovered in 1997 in mammalian fibroblasts as a source for phosphatidylinositol 4,5-bisphosphate [PMID 9367159], and is still considered the least-characterized member of the phosphoinositol family. It is believed to play a role as a regulator of membrane trafficking [PMID 18774718]. The best established pathway for the synthesis of phosphatidylinositol 5-phosphate is the dephosphorylation of 1-phosphatidyl-1D-myo-inositol 3,5-bisphosphate, catalyzed by a number of myotubularin-related phosphatases, such as MTMR3 [PMID 11676921] and MTMR14 [PMID 17008356]. Another source for the compound is the removal of the 4-phosphate group from a 1-phosphatidyl-1D-myo-inositol 4,5-bisphosphate by either of two dedicated phsphatases, encoded by TMEM55A and TMEM55B [PMID 16365287]. It has been shown that phosphatidylinositol 5-phosphate is phosphorylated to a 1-phosphatidyl-1D-myo-inositol 4,5-bisphosphate by phosphatidylinositol-5-phosphate 4-kinase, encoded by PIP4K2A [PMID 9367159]. However, the concentration of phosphatidylinositol 5-phosphate in the cell is very low (about 2% of phosphatidylinositol 4-phosphate), and thus it is unlikely that its main role is as a source of a 1-phosphatidyl-1D-myo-inositol 4,5-bisphosphate biosynthesis. However, the exact role of this compound in the cell is still unknown.
